Pyruvate metabolism in Novosphingobium malaysiense MUSC 273
Subsystem of EMBL GEMs Novosphingobium malaysiense MUSC 273, a genome-scale metabolic model of Novosphingobium malaysiense MUSC 273. It holds 14 reactions and 18 genes.
The model file names no subsystems; reactions are grouped by the subsystem or pathway that their identifiers have in BiGG, VMH, KEGG or MetaCyc, so a group may be only a fragment of its pathway.

1. Acetyl-CoA synthetase (ACS), EC 6.2.1.1
   Acetate + ATP + CoA => Acetyl-CoA + AMP + Diphosphate  (cytosol)
   Genes: WP_039281145.1 or WP_039286525.1 or WP_082010332.1 or (WP_052223642.1 and WP_082010332.1)

2. Acetaldehyde dehydrogenase (acetylating) (ACALD), EC 1.2.1.10
   Acetaldehyde + CoA + NAD+ <=> Acetyl-CoA + H+ + NADH  (cytosol)
   Genes: WP_039284756.1 or WP_039287196.1

3. Acetaldehyde dehydrogenase (ADHEr)
   Acetyl-CoA + 2 H+ + 2 NADH => CoA + Ethanol + 2 NAD+  (cytosol)
   Genes: WP_039284756.1

4. Alcohol dehydrogenase (ethanol) (ALCD2x), EC 1.1.1.71
   Ethanol + NAD+ <=> Acetaldehyde + H+ + NADH  (cytosol)
   Genes: WP_039284756.1 or WP_039285110.1 or WP_039285850.1 or WP_039286161.1 or WP_039287133.1

5. Alcohol dehydrogenase  reverse rxn  acetaldehyde   ethanol (ALCD2ir), EC 1.1.1.71
   Acetaldehyde + H+ + NADH => Ethanol + NAD+  (cytosol)
   Genes: WP_039285110.1 or WP_039286161.1 or WP_039287133.1

6. Phosphotransacetylase (PTAr), EC 2.3.1.8
   Acetyl-CoA + Phosphate <=> Acetyl phosphate + CoA  (cytosol)

7. Aldose reductase (acetol) (ALR3)
   Acetol + H+ + NADPH => (S)-Propane-1,2-diol + NADP+  (cytosol)

8. Lactate racemase (LacR), EC 5.1.2.1
   L-Lactate <=> D-Lactate  (cytosol)

9. D-lactate dehydrogenase (LDH_D), EC 1.1.1.28
   D-Lactate + NAD+ <=> H+ + NADH + Pyruvate  (cytosol)
   Genes: WP_039279476.1

10. Pyruvate flavodoxin oxidoreductase (PFOR), EC 1.2.7.-, 1.2.7.1
   CoA + H+ + Pyruvate + Flavodoxin (oxidized) - obsolete => Acetyl-CoA + CO2 + Flavodoxin (reduced) - obsolete  (cytosol)
   Genes: WP_039278274.1 and WP_039290413.1

11. Pyruvate Oxidase (2) (POX2)
   H+ + H2O + 1.5 O2 + Phosphate + Pyruvate => Acetyl phosphate + CO2 + 2 Hydrogen peroxide  (cytosol)
   Genes: WP_039278109.1

12. Pyruvate decarboxylase (PYRDC), EC 4.1.1.1
   H+ + Pyruvate => Acetaldehyde + CO2  (cytosol)
   Genes: WP_039286539.1

13. D-Lactaldehyde NAD+ oxidoreductase (glutathione-formylating) (LALDO)
   Reduced glutathione + D-Lactaldehyde + NAD+ <=> H+ + (R)-S-Lactoylglutathione + NADH  (cytosol)
   Genes: WP_039278697.1 or WP_039285850.1 or WP_039287521.1

14. Oxaloacetate decarboxylase (OAADC), EC 4.1.1.3
   H+ + Oxaloacetate => CO2 + Pyruvate  (cytosol)
   Genes: WP_039285800.1